Threonine and Lysine Metabolism in Rhodococcus triatomae DSM 44892
Subsystem of EMBL GEMs Rhodococcus triatomae DSM 44892, a genome-scale metabolic model of Rhodococcus triatomae DSM 44892. It holds 13 reactions and 16 genes.
The model file names no subsystems; reactions are grouped by the subsystem or pathway that their identifiers have in BiGG, VMH, KEGG or MetaCyc, so a group may be only a fragment of its pathway.

- L-Aspartate + ATP <=> 4-Phospho-L-aspartate + ADP in the cytosol. Aspartate kinase (EC 2.7.2.4), encoded by WP_072737339.1.
- L-Aspartate 4-semialdehyde + NADP+ + Phosphate <=> 4-Phospho-L-aspartate + H+ + NADPH in the cytosol. Aspartate-semialdehyde dehydrogenase (EC 1.2.1.11), encoded by WP_072737338.1.
- L-Allo-threonine + NADP+ <=> L-2-Amino-3-oxobutanoate + H+ + NADPH in the cytosol. L-allo-threonine dehydrogenase (EC 1.1.1.381), encoded by WP_072740094.1.
- L-Homoserine + NADP+ <=> L-Aspartate 4-semialdehyde + H+ + NADPH in the cytosol. Homoserine dehydrogenase (NADPH) (EC 1.1.1.3), encoded by WP_072737002.1.
- L-Aspartate 4-semialdehyde + Pyruvate => 2,3-Dihydrodipicolinate + H+ + 2 H2O in the cytosol. Dihydrodipicolinate synthase, encoded by WP_072737774.1 or WP_072738715.1.
- 2,3-Dihydrodipicolinate + H+ + NADPH => NADP+ + 2,3,4,5-Tetrahydrodipicolinate in the cytosol. Dihydrodipicolinate reductase (NADPH) (EC 1.3.1.26), encoded by WP_072738720.1.
- H2O + Succinyl-CoA + 2,3,4,5-Tetrahydrodipicolinate => CoA + N-Succinyl-2-L-amino-6-oxoheptanedioate in the cytosol. Tetrahydrodipicolinate succinylase (EC 2.3.1.117), encoded by WP_072736955.1.
- 2-Oxoglutarate + N-Succinyl-LL-2,6-diaminoheptanedioate <=> L-Glutamate + N-Succinyl-2-L-amino-6-oxoheptanedioate in the cytosol. Succinyldiaminopimelate transaminase (EC 2.6.1.17), encoded by WP_072736088.1 or WP_072736728.1.
- ATP + L-Homoserine => ADP + H+ + O-Phospho-L-homoserine in the cytosol. Homoserine kinase (EC 2.7.1.39), encoded by WP_072736926.1.
- H2O + O-Phospho-L-homoserine => Phosphate + L-Threonine in the cytosol. Threonine synthase (EC 4.2.3.1), encoded by WP_072736925.1.
- H2O + N-Succinyl-LL-2,6-diaminoheptanedioate => LL-2,6-Diaminoheptanedioate + Succinate in the cytosol. Succinyl-diaminopimelate desuccinylase (EC 3.5.1.18), encoded by WP_072736736.1 or WP_072739052.1.
- LL-2,6-Diaminoheptanedioate <=> Meso-2,6-Diaminoheptanedioate in the cytosol. Diaminopimelate epimerase (EC 5.1.1.7), encoded by WP_072738754.1.
- Meso-2,6-Diaminoheptanedioate + H+ => CO2 + L-Lysine in the cytosol. Diaminopimelate decarboxylase (EC 4.1.1.20), encoded by WP_072736924.1.